Organism: Exiguobacterium oxidotolerans. Proteins placed by automatic annotation (unreviewed entries).

Sub-pathway: ppGpp from GTP
Step 1 of 2: GTP diphosphokinase (EC 2.7.6.5). Genes: rsh (EXIGUO9Y_270290, A0A653IBB4)
  GTP + ATP = guanosine 3'-diphosphate 5'-triphosphate + AMP [RHEA:22088]

Not placed at a step:
Other members. Genes: relP (EXIGUO9Y_290015, A0A653IC42), EXIGUO9Y_50026 (A0A653IH19)

Pathway: ppGpp biosynthesis (purine metabolism) in Exiguobacterium oxidotolerans.
